Glycolysis / Gluconeogenesis - Levilactobacillus koreensis
KEGG pathway lko00010
Organism: Levilactobacillus koreensis (Prokaryotes > Bacteria > Bacilli > Levilactobacillus)
The steps and any description are KEGG's general ones. This genome's genes are matched to them by orthology.
Class: Metabolism > Carbohydrate metabolism

Glycolysis is the process of converting glucose into pyruvate and generating small amounts of ATP (energy) and NADH (reducing power). It is a central pathway that produces important precursor metabolites: six-carbon compounds of glucose-6P and fructose-6P and three-carbon compounds of glycerone-P, glyceraldehyde-3P, glycerate-3P, phosphoenolpyruvate, and pyruvate. Acetyl-CoA, another important precursor metabolite, is produced by oxidative decarboxylation of pyruvate. When the enzyme genes of this pathway are examined in completely sequenced genomes, the reaction steps of three-carbon compounds from glycerone-P to pyruvate form a conserved core module, which is found in almost all organisms and which sometimes contains operon structures in bacterial genomes. Gluconeogenesis is a synthesis pathway of glucose from noncarbohydrate precursors. It is essentially a reversal of glycolysis with minor variations of alternative paths.

## Glycolysis, core module involving three-carbon compounds (module M00002, complete in this genome)
(1) Glycerone phosphate <=> D-Glyceraldehyde 3-phosphate. D-Glyceraldehyde 3-phosphate <=> Glycerone phosphate (R01015, EC 5.3.1.1). Catalysed by triosephosphate isomerase (TIM): ABN16_01455.
(2) D-Glyceraldehyde 3-phosphate <=> 3-Phospho-D-glyceroyl phosphate. D-Glyceraldehyde 3-phosphate + Orthophosphate + NAD+ <=> 3-Phospho-D-glyceroyl phosphate + NADH + H+ (R01061, EC 1.2.1.12). Catalysed by glyceraldehyde 3-phosphate dehydrogenase (phosphorylating): ABN16_01465.
(3) 3-Phospho-D-glyceroyl phosphate <=> 3-Phospho-D-glycerate. ATP + 3-Phospho-D-glycerate <=> ADP + 3-Phospho-D-glyceroyl phosphate (R01512, EC 2.7.2.3). Catalysed by phosphoglycerate kinase: ABN16_01460.
(4) 3-Phospho-D-glycerate <=> 2-Phospho-D-glycerate. 2-Phospho-D-glycerate <=> 3-Phospho-D-glycerate (R01518, EC 5.4.2.11). Catalysed by 2,3-bisphosphoglycerate-dependent phosphoglycerate mutase: ABN16_01945, ABN16_05330, gpmA (ABN16_03465).
(5) 2-Phospho-D-glycerate <=> Phosphoenolpyruvate. 2-Phospho-D-glycerate <=> Phosphoenolpyruvate + H2O (R00658, EC 4.2.1.11). Catalysed by enolase 1/2/3: eno (ABN16_01450).
(6) Phosphoenolpyruvate => Pyruvate. ATP + Pyruvate <=> ADP + Phosphoenolpyruvate (R00200, EC 2.7.1.40). Catalysed by pyruvate kinase: ABN16_12300.

## Pyruvate oxidation, pyruvate => acetyl-CoA (module M00307, complete in this genome)
(1) Pyruvate + Thiamin diphosphate => 2-(alpha-Hydroxyethyl)thiamine diphosphate. Pyruvate + Thiamin diphosphate <=> 2-(alpha-Hydroxyethyl)thiamine diphosphate + CO2 (R00014, EC 1.2.4.1). Catalysed by pyruvate dehydrogenase E1 component subunit alpha: ABN16_11525; pyruvate dehydrogenase E1 component subunit beta: ABN16_11530.
(2) 2-(alpha-Hydroxyethyl)thiamine diphosphate + Enzyme N6-(lipoyl)lysine <=> [Dihydrolipoyllysine-residue acetyltransferase] S-acetyldihydrolipoyllysine + Thiamin diphosphate (R03270, EC 1.2.4.1). Catalysed by pyruvate dehydrogenase E1 component subunit alpha: ABN16_11525; pyruvate dehydrogenase E1 component subunit beta: ABN16_11530.
(3) [Dihydrolipoyllysine-residue acetyltransferase] S-acetyldihydrolipoyllysine <=> Acetyl-CoA + Enzyme N6-(dihydrolipoyl)lysine. Acetyl-CoA + Enzyme N6-(dihydrolipoyl)lysine <=> CoA + [Dihydrolipoyllysine-residue acetyltransferase] S-acetyldihydrolipoyllysine (R02569, EC 2.3.1.12). Catalysed by pyruvate dehydrogenase E2 component (dihydrolipoyllysine-residue acetyltransferase): ABN16_11535.
  Alternative to steps 1-3: Pyruvate => Acetyl-CoA. Pyruvate + CoA + NAD+ <=> Acetyl-CoA + CO2 + NADH + H+ (R00209, EC 1.2.1.104). Catalysed by pyruvate dehydrogenase E1 component subunit alpha: ABN16_11525; pyruvate dehydrogenase E1 component subunit beta: ABN16_11530; dihydrolipoyl dehydrogenase: ABN16_11540; pyruvate dehydrogenase E2 component (dihydrolipoyllysine-residue acetyltransferase): ABN16_11535.
(4) Enzyme N6-(dihydrolipoyl)lysine <=> Enzyme N6-(lipoyl)lysine. Enzyme N6-(dihydrolipoyl)lysine + NAD+ <=> Enzyme N6-(lipoyl)lysine + NADH + H+ (R07618, EC 1.8.1.4). Catalysed by dihydrolipoyl dehydrogenase: ABN16_11540.

## Glycolysis (Embden-Meyerhof pathway), glucose => pyruvate (module M00001, partly present)
(1) alpha-D-Glucose => alpha-D-Glucose 6-phosphate. ATP + alpha-D-Glucose <=> ADP + alpha-D-Glucose 6-phosphate (R01786, EC 2.7.1.2). Catalysed by glucokinase: ABN16_13500.
(2) alpha-D-Glucose 6-phosphate <=> D-Fructose 6-phosphate (R13199, EC 5.3.1.9). Catalysed by glucose-6-phosphate isomerase: pgi (ABN16_01085).
(3) D-Fructose 6-phosphate => D-Fructose 1,6-bisphosphate. Reaction R00756 or R05805. No gene is listed for this step.
(4) D-Fructose 1,6-bisphosphate <=> Glycerone phosphate + D-Glyceraldehyde 3-phosphate. Reaction R01068. No gene is listed for this step.
(5) Glycerone phosphate <=> D-Glyceraldehyde 3-phosphate. Reaction R01015 (ABN16_01455), as in step 1 of module M00002.
(6) D-Glyceraldehyde 3-phosphate <=> 3-Phospho-D-glyceroyl phosphate. Reaction R01061 (ABN16_01465), as in step 2 of module M00002.
(7) 3-Phospho-D-glyceroyl phosphate <=> 3-Phospho-D-glycerate. Reaction R01512 (ABN16_01460), as in step 3 of module M00002.
(8) 3-Phospho-D-glycerate <=> 2-Phospho-D-glycerate. Reaction R01518 (ABN16_01945, ABN16_05330, gpmA), as in step 4 of module M00002.
(9) 2-Phospho-D-glycerate <=> Phosphoenolpyruvate. Reaction R00658 (eno), as in step 5 of module M00002.
(10) Phosphoenolpyruvate => Pyruvate. Reaction R00200 (ABN16_12300), as in step 6 of module M00002.

## Further reactions
  alpha-D-Glucose <=> beta-D-Glucose (R01602, EC 5.1.3.3). Catalysed by aldose 1-epimerase: ABN16_07920, ABN16_08635.
  beta-D-Glucose => beta-D-Glucose 6-phosphate. ATP + beta-D-Glucose <=> ADP + beta-D-Glucose 6-phosphate (R01600, EC 2.7.1.2). Catalysed by glucokinase: ABN16_13500.
  alpha-D-Glucose 6-phosphate <=> beta-D-Glucose 6-phosphate (R02739, EC 5.3.1.9). Catalysed by glucose-6-phosphate isomerase: pgi.
  alpha-D-Glucose 6-phosphate <=> beta-D-Fructose 6-phosphate (R02740, EC 5.3.1.9). Catalysed by glucose-6-phosphate isomerase: pgi.
  Pyruvate <=> Phosphoenolpyruvate. ATP + Pyruvate + H2O <=> AMP + Phosphoenolpyruvate + Orthophosphate (R00199, EC 2.7.9.2). Catalysed by pyruvate, water dikinase: ABN16_08565.
  (S)-Lactate <=> Pyruvate. (S)-Lactate + NAD+ <=> Pyruvate + NADH + H+ (R00703, EC 1.1.1.27). Catalysed by L-lactate dehydrogenase: ABN16_01210, ABN16_02205, ABN16_11545.
  Ethanol <=> Acetaldehyde. Ethanol + NAD+ <=> Acetaldehyde + NADH + H+ (R00754, EC 1.1.1.1). Catalysed by acetaldehyde dehydrogenase / alcohol dehydrogenase: ABN16_06330; alcohol dehydrogenase, propanol-preferring: ABN16_00005.
  D-Glucose 1-phosphate <=> alpha-D-Glucose 6-phosphate (R00959, EC 5.4.2.2). Catalysed by phosphoglucomutase: ABN16_08640.
  Salicin 6-phosphate => beta-D-Glucose 6-phosphate. Salicin 6-phosphate + H2O <=> Salicyl alcohol + beta-D-Glucose 6-phosphate (R05134, EC 3.2.1.86). Catalysed by 6-phospho-beta-glucosidase: ABN16_02500.
  Arbutin 6-phosphate => beta-D-Glucose 6-phosphate. Arbutin 6-phosphate + H2O <=> Hydroquinone + beta-D-Glucose 6-phosphate (R05133, EC 3.2.1.86). Catalysed by 6-phospho-beta-glucosidase: ABN16_02500.

## Modules complete in this genome
  Glycolysis, core module involving three-carbon compounds (M00002)
  Pyruvate oxidation, pyruvate => acetyl-CoA (M00307)
